A KEGG organism pathway
Organism: Halapricum salinum (Prokaryotes > Archaea > Methanobacteriota > Halapricum)
Derived from the reference map by orthology, which does not show that the pathway is active here.

Reactions
- Acarbose => Acarbose 7IV-phosphate. ATP + Acarbose <=> ADP + Acarbose 7IV-phosphate (R11184, EC 2.7.1.187). Catalysed by acarbose 7IV-phosphotransferase: DV733_07275.
- D-Glucose 1-phosphate => dTDP-glucose. dTTP + D-Glucose 1-phosphate <=> Diphosphate + dTDP-glucose (R02328, EC 2.7.7.24). Catalysed by glucose-1-phosphate thymidylyltransferase: DV733_13450, DV733_14320, DV733_11035, DV733_15605, DV733_10790; UDP-N-acetylglucosamine diphosphorylase / glucose-1-phosphate thymidylyltransferase / UDP-N-acetylgalactosamine diphosphorylase / glucosamine-1-phosphate N-acetyltransferase / galactosamine-1-phosphate N-acetyltransferase: DV733_11360.
- dTDP-glucose => dTDP-4-oxo-6-deoxy-D-glucose. dTDP-glucose <=> dTDP-4-oxo-6-deoxy-D-glucose + H2O (R06513, EC 4.2.1.46). Catalysed by dTDP-glucose 4,6-dehydratase: rfbB (DV733_11050), DV733_11175.

Compounds on the reference map, across all species
D-Glucose 1-phosphate; dTDP-glucose; dTDP-4-amino-4,6-dideoxy-D-glucose; Acarbose; dTDP-4-oxo-6-deoxy-D-glucose; Validamycin A; 2-epi-5-epi-Valiolone; 2-epi-5-epi-Valiolone 7-phosphate; 5-epi-Valiolone 7-phosphate; 5-epi-Valiolone; 2-Keto-5-epi-valiolone; Valienone; Valienone 7-phosphate; Salbostatin; Cetoniacytone A; Validoxylamine A; alpha-D-Sedoheptulopyranose 7-phosphate; Acarbose 7IV-phosphate; 5-epi-Valiolol 7-phosphate; 1-epi-Valienol 7-phosphate; 1,7-Diphospho-1-epi-valienol; NDP-1-epi-valienol 7-phosphate; dTDP-acarviose-7-phosphate; 1-epi-Valienol 1-phosphate; NDP-1-epi-valienol; Salbostatin 6'-phosphate; Validamine 7-phosphate; Validone 7-phosphate; Validoxylamine A 7'-phosphate; 2-Amino-5-epi-valiolone; 2-Aminovalienone; Cetoniacytone B; Validamycin B; Valienol 1-phosphate; GDP-valienol; Valienol 7-phosphate

This pathway is Acarbose and validamycin biosynthesis - Halapricum salinum.
KEGG pathway hsn00525
Class: Metabolism > Biosynthesis of other secondary metabolites

Related pathways
- Pentose phosphate pathway; Amino sugar and nucleotide sugar metabolism
